RNA polymerase in Myxococcus xanthus DK 1622

Genome GCF_000012685.1 (Myxococcota); 8 of 16 orthologous groups present.

- RpoA, DNA-directed RNA polymerase, alpha subunit/40 kD subunit (COG0202): MXAN_RS16125 (WP_011553361.1, 340 aa)
- RpoB, DNA-directed RNA polymerase, beta subunit/140 kD subunit (COG0085): MXAN_RS14915 (WP_011553127.1, 1408 aa)
- RpoC, DNA-directed RNA polymerase, beta' subunit/160 kD subunit (COG0086): MXAN_RS14920 (WP_011553128.1, 1403 aa)
- RpoD, DNA-directed RNA polymerase, sigma subunit (sigma70/sigma32) (COG0568): MXAN_RS03780 (WP_026113872.1, 264 aa), MXAN_RS14110 (WP_002635080.1, 163 aa), MXAN_RS14320 (WP_020478595.1, 249 aa), MXAN_RS16265 (WP_020478755.1, 295 aa), MXAN_RS25290 (WP_011555174.1, 708 aa), MXAN_RS28460 (WP_026113799.1, 368 aa), MXAN_RS30105 (WP_011556153.1, 295 aa)
- RpoE, DNA-directed RNA polymerase specialized sigma subunit, sigma24 family (COG1595): MXAN_RS00345 (WP_216608880.1, 304 aa), MXAN_RS01005 (WP_011550349.1, 321 aa), MXAN_RS01140 (WP_026113921.1, 161 aa), MXAN_RS04555 (WP_020478156.1, 186 aa), MXAN_RS07335 (WP_011551621.1, 222 aa), MXAN_RS07355 (WP_225909791.1, 215 aa), MXAN_RS08065 (WP_011551772.1, 187 aa), MXAN_RS08290 (WP_011551819.1, 297 aa), MXAN_RS09845 (WP_020478532.1, 222 aa), MXAN_RS10550 (WP_011552262.1, 288 aa), MXAN_RS10630 (WP_225909879.1, 173 aa), MXAN_RS11580 (WP_011552470.1, 213 aa), MXAN_RS12075 (WP_011552571.1, 167 aa), MXAN_RS14200 (WP_225888994.1, 197 aa), MXAN_RS16600 (WP_011553459.1, 211 aa), MXAN_RS17880 (WP_011553704.1, 199 aa), MXAN_RS19245 (WP_225909977.1, 189 aa), MXAN_RS19875 (WP_020478333.1, 183 aa), MXAN_RS20135 (WP_011554150.1, 213 aa), MXAN_RS20905 (WP_011554312.1, 269 aa), MXAN_RS20940 (WP_011554319.1, 175 aa), MXAN_RS22000 (WP_231405618.1, 188 aa), MXAN_RS22635 (WP_026113989.1, 210 aa), MXAN_RS22995 (WP_011554720.1, 208 aa), MXAN_RS24030 (WP_026114018.1, 191 aa), MXAN_RS24215 (WP_011554965.1, 200 aa), MXAN_RS24785 (WP_011555075.1, 183 aa), MXAN_RS25480 (WP_216608758.1, 176 aa), MXAN_RS25560 (WP_225887953.1, 183 aa), MXAN_RS26700 (WP_011555464.1, 197 aa), MXAN_RS29390 (WP_171452326.1, 325 aa), MXAN_RS29930 (WP_011556117.1, 177 aa), MXAN_RS31290 (WP_026113852.1, 204 aa), MXAN_RS32345 (WP_026113866.1, 230 aa), MXAN_RS32730 (WP_026114044.1, 204 aa), MXAN_RS34290 (WP_026114093.1, 301 aa), MXAN_RS34925 (WP_216608449.1, 170 aa), MXAN_RS35270 (WP_225909644.1, 175 aa), MXAN_RS35455 (WP_011557245.1, 204 aa), MXAN_RS36030 (WP_020478620.1, 187 aa), MXAN_RS39005 (WP_011557080.1, 149 aa)
- RpoN, DNA-directed RNA polymerase specialized sigma subunit, sigma54 homolog (COG1508): MXAN_RS05100 (WP_011551182.1, 505 aa)
- RpoZ, DNA-directed RNA polymerase, subunit K/omega (COG1758): MXAN_RS23740 (WP_011554872.1, 78 aa)
- FliA, DNA-directed RNA polymerase specialized sigma subunit (COG1191): MXAN_RS05835 (WP_020478245.1, 237 aa), MXAN_RS11790 (WP_011552512.1, 278 aa)
Not found in this genome: RpoE (COG3343), RpoEps (COG5503), RpoF (COG1460), RPB5 (COG2012), RPB7 (COG1095), RPB9 (COG1594), RPB11 (COG1761), RPC10 (COG1996)
